Organism: Schrenkiella parvula
Source: MapMan bin assignment (PLAZA 5.0)

Genes assigned to this bin (1):
- Sp7g21060

MapMan bin: Cell cycle organisation > mitosis and meiosis > sister chromatid separation > cohesin dissociation > separase (ESP1)
Identifier: 13.3.4.4.3
Parent bin: Cell cycle organisation > mitosis and meiosis > sister chromatid separation > cohesin dissociation
